Peptidoglycan recycling in Kluyvera cryocrescens

Class: Cell wall biogenesis. Proteins placed by automatic annotation (unreviewed entries).

Member: anhydro-N-acetylmuramic acid kinase (EC 2.7.1.170). Genes: anmK (NCTC12993_00595, A0A2X3ED80)
  1,6-anhydro-N-acetyl-beta-muramate + ATP + H2O = N-acetyl-D-muramate 6-phosphate + ADP + H(+) [RHEA:24952]
Member: N-acetylmuramic acid 6-phosphate etherase (EC 4.2.1.126). Genes: murQ_1 (NCTC12993_03625, A0A485B3U0)
  N-acetyl-D-muramate 6-phosphate + H2O = N-acetyl-D-glucosamine 6-phosphate + (R)-lactate [RHEA:26410]
Member: UDP-N-acetylmuramate L-alanyl-gamma-D-glutamyl-meso-2,6-diaminoheptanedioate ligase (EC 6.3.2.45). Genes: mpl (NCTC12993_04372, A0A485BDJ6)
  UDP-N-acetyl-alpha-D-muramate + L-alanyl-gamma-D-glutamyl-meso-2,6-diaminopimelate + ATP = UDP-N-acetyl-alpha-D-muramoyl-L-alanyl-gamma-D-glutamyl-meso-2,6-diaminopimelate + ADP + phosphate + H(+) [RHEA:29563]
